Organism: Martinezella multihospitum. Proteins placed by automatic annotation (unreviewed entries).

Sub-pathway: sn-glycerol 3-phosphate from glycerol
Step 1 of 1: glycerol kinase (EC 2.7.1.30). Genes: glpK (GA0061103_3698, A0A1C3VG98)
  glycerol + ATP = sn-glycerol 3-phosphate + ADP + H(+) [RHEA:21644]

Pathway: glycerol degradation via glycerol kinase pathway (polyol metabolism) in Martinezella multihospitum.
